CDP-diacylglycerol biosynthesis in Geopseudomonas sagittaria

Class: Phospholipid metabolism. Proteins placed by automatic annotation (unreviewed entries).

Sub-pathway: CDP-diacylglycerol from sn-glycerol 3-phosphate
Step 3 of 3: phosphatidate cytidylyltransferase (EC 2.7.7.41). Genes: SAMN05216229_1071 (A0A1I5TX16)
  a 1,2-diacyl-sn-glycero-3-phosphate + CTP + H(+) = a CDP-1,2-diacyl-sn-glycerol + diphosphate [RHEA:16229]
